Organism: Caballeronia novacaledonica. Proteins placed by automatic annotation (unreviewed entries).

Member: aconitate hydratase (EC 4.2.1.3); 2-methylcitrate dehydratase (EC 4.2.1.79). Genes: NOV72_03355 (A0A2U3I7R4)
  citrate = D-threo-isocitrate [RHEA:10336]
  (2S,3S)-2-methylcitrate = 2-methyl-cis-aconitate + H2O [RHEA:17725]
Member: aconitate hydratase (EC 4.2.1.3); 2-methylisocitrate dehydratase (EC 4.2.1.99). Genes: NOV72_01623 (A0A2U3I2Q4)
  citrate = D-threo-isocitrate [RHEA:10336]
  (2S,3R)-3-hydroxybutane-1,2,3-tricarboxylate = 2-methyl-cis-aconitate + H2O [RHEA:17941]
Member: methylisocitrate lyase (EC 4.1.3.30). Genes: prpB (NOV72_04988, A0A2U3ICE9)
  (2S,3R)-3-hydroxybutane-1,2,3-tricarboxylate = pyruvate + succinate [RHEA:16809]

Pathway: propanoate degradation (organic acid metabolism) in Caballeronia novacaledonica.
